Pathway: Lysine degradation - Leptotrichia wadei
KEGG pathway lwd00310
Organism: Leptotrichia wadei (Prokaryotes > Bacteria > Fusobacteriota > Leptotrichia)
The steps and any description are KEGG's general ones. This genome's genes are matched to them by orthology.
Only part of this genome's gene assignments is listed here.
Class: Metabolism > Amino acid metabolism

[Reactions]
* Enzyme N6-(dihydrolipoyl)lysine => Enzyme N6-(lipoyl)lysine. Enzyme N6-(dihydrolipoyl)lysine + NAD+ <=> Enzyme N6-(lipoyl)lysine + NADH + H+ (R07618, EC 1.8.1.4). Catalysed by dihydrolipoyl dehydrogenase: lpdA (JCM16777_0430).
